L-leucine biosynthesis in Halobacteriovorax marinus SJ

Class: Amino-acid biosynthesis. Proteins placed by automatic annotation (unreviewed entries).

Sub-pathway: L-leucine from 3-methyl-2-oxobutanoate
Step 4 of 4: branched-chain-amino-acid transaminase (EC 2.6.1.42). Genes: ilvE (BMS_2509, E1X5H8)
  L-valine + 2-oxoglutarate = 3-methyl-2-oxobutanoate + L-glutamate [RHEA:24813]
  L-leucine + 2-oxoglutarate = 4-methyl-2-oxopentanoate + L-glutamate [RHEA:18321]
  L-isoleucine + 2-oxoglutarate = (S)-3-methyl-2-oxopentanoate + L-glutamate [RHEA:24801]
